Pathway: Arginine and proline metabolism - Bacillus haikouensis
KEGG pathway bhai00330
Organism: Bacillus haikouensis (Prokaryotes > Bacteria > Bacilli > Bacillus)
The steps and any description are KEGG's general ones. This genome's genes are matched to them by orthology.
Class: Metabolism > Amino acid metabolism

## Polyamine biosynthesis, arginine => agmatine => putrescine => spermidine (module M00133, complete in this genome)
1. L-Arginine => Agmatine. L-Arginine <=> Agmatine + CO2 (R00566, EC 4.1.1.19). Catalysed by arginine decarboxylase: KJK41_08435.
2. Agmatine => Putrescine. Agmatine + H2O <=> Putrescine + Urea (R01157, EC 3.5.3.11). Catalysed by agmatinase: speB (KJK41_21035).
3. New starting compound: S-Adenosyl-L-methionine => S-Adenosylmethioninamine. S-Adenosyl-L-methionine + H+ <=> S-Adenosylmethioninamine + CO2 (R00178, EC 4.1.1.50). Catalysed by S-adenosylmethionine decarboxylase: speD (KJK41_11385), KJK41_16690.
4. S-Adenosylmethioninamine + Putrescine => Spermidine. S-Adenosylmethioninamine + Putrescine <=> 5'-Methylthioadenosine + Spermidine (R01920, EC 2.5.1.16). Catalysed by spermidine synthase: speE (KJK41_21040).

## Proline metabolism (module M00972, complete in this genome)
1. L-Ornithine <=> L-Glutamate 5-semialdehyde. L-Ornithine + 2-Oxoglutarate <=> L-Glutamate 5-semialdehyde + L-Glutamate (R00667, EC 2.6.1.13). Catalysed by ornithine--oxo-acid transaminase: KJK41_17790.
2. L-Glutamate 5-semialdehyde <=> (S)-1-Pyrroline-5-carboxylate. L-Glutamate 5-semialdehyde <=> (S)-1-Pyrroline-5-carboxylate + H2O (R03314). Non-enzymatic.
3. (S)-1-Pyrroline-5-carboxylate <=> L-Proline. L-Proline + NAD+ <=> (S)-1-Pyrroline-5-carboxylate + NADH + H+ (R01248, EC 1.5.1.2). Catalysed by pyrroline-5-carboxylate reductase: proC (KJK41_13075), proC (KJK41_14785), proC (KJK41_06655). Alternatively: L-Proline + NADP+ <=> (S)-1-Pyrroline-5-carboxylate + NADPH + H+ (R01251, EC 1.5.1.2). Catalysed by pyrroline-5-carboxylate reductase: proC.
4. L-Proline => (S)-1-Pyrroline-5-carboxylate. L-Proline + Quinone <=> (S)-1-Pyrroline-5-carboxylate + Hydroquinone (R01253, EC 1.5.5.2). Catalysed by proline dehydrogenase: KJK41_18320, KJK41_04960.

## Proline biosynthesis, glutamate => proline (module M00015, complete in this genome)
1. L-Glutamate => L-Glutamyl 5-phosphate. ATP + L-Glutamate <=> ADP + L-Glutamyl 5-phosphate (R00239, EC 2.7.2.11). Catalysed by glutamate 5-kinase: proB (KJK41_13070).
2. L-Glutamyl 5-phosphate => L-Glutamate 5-semialdehyde. L-Glutamate 5-semialdehyde + Orthophosphate + NADP+ <=> L-Glutamyl 5-phosphate + NADPH + H+ (R03313, EC 1.2.1.41). Catalysed by glutamate-5-semialdehyde dehydrogenase: KJK41_13065.
3. L-Glutamate 5-semialdehyde <=> (S)-1-Pyrroline-5-carboxylate. L-Glutamate 5-semialdehyde <=> (S)-1-Pyrroline-5-carboxylate + H2O (R03314). Non-enzymatic.
4. (S)-1-Pyrroline-5-carboxylate <=> L-Proline. Reaction R01251 (proC), as in step 3 of module M00972.

## GABA biosynthesis, eukaryotes, putrescine => GABA (module M00135, complete in this genome)
1. Putrescine => N-Acetylputrescine. Reaction R01156. No gene is listed for this step.
2. N-Acetylputrescine => N4-Acetylaminobutanal. N-Acetylputrescine + H2O + Oxygen <=> N4-Acetylaminobutanal + Ammonia + Hydrogen peroxide (R04025, EC 1.4.3.4). Catalysed by monoamine oxidase: KJK41_18160.
3. N4-Acetylaminobutanal => 4-Acetamidobutanoate. N4-Acetylaminobutanal + NAD+ + H2O <=> 4-Acetamidobutanoate + NADH + H+ (R05050, EC 1.2.1.3). Catalysed by aldehyde dehydrogenase (NAD+): KJK41_17780, KJK41_02250.
4. 4-Acetamidobutanoate => 4-Aminobutanoate. Reaction R01987. No gene is listed for this step.

## Further reactions
  L-Glutamate 5-semialdehyde => L-Glutamate. L-Glutamate 5-semialdehyde + NADP+ + H2O <=> L-Glutamate + NADPH + H+ (R13148, EC 1.2.1.88). Catalysed by 1-pyrroline-5-carboxylate dehydrogenase: pruA (KJK41_04955).
  L-Arginine => L-Ornithine. L-Arginine + H2O <=> L-Ornithine + Urea (R00551, EC 3.5.3.1). Catalysed by arginase: rocF (KJK41_01030).
  N(omega)-Hydroxyarginine => Nitric oxide. 2 N(omega)-Hydroxyarginine + Reduced flavodoxin + 2 Oxygen <=> 2 L-Citrulline + 2 Nitric oxide + Oxidized flavodoxin + 2 H2O (R11713, EC 1.14.14.47). Catalysed by nitric-oxide synthase, bacterial: KJK41_02725.
  L-Arginine => N(omega)-Hydroxyarginine. 2 L-Arginine + 2 Reduced flavodoxin + 2 Oxygen <=> 2 N(omega)-Hydroxyarginine + 2 Oxidized flavodoxin + 2 H2O (R11712, EC 1.14.14.47). Catalysed by nitric-oxide synthase, bacterial: KJK41_02725.
  4-Aminobutyraldehyde => 4-Aminobutanoate. 4-Aminobutyraldehyde + NADP+ + H2O <=> 4-Aminobutanoate + NADPH + H+ (R01986, EC 1.2.1.3). Catalysed by aldehyde dehydrogenase (NAD+): KJK41_17780, KJK41_02250.
  4-Aminobutyraldehyde => 4-Aminobutanoate. 4-Aminobutyraldehyde + NAD+ + H2O <=> 4-Aminobutanoate + NADH + H+ (R02549, EC 1.2.1.3). Catalysed by aldehyde dehydrogenase (NAD+): KJK41_17780, KJK41_02250.
  Putrescine => N-Acetylputrescine. Acetyl-CoA + Putrescine <=> CoA + N-Acetylputrescine (R01154, EC 2.3.1.57). Catalysed by diamine N-acetyltransferase: KJK41_03855.
  L-Glutamate 5-semialdehyde => L-Glutamate. L-Glutamate 5-semialdehyde + NAD+ + H2O <=> L-Glutamate + NADH + H+ (R00245, EC 1.2.1.88). Catalysed by 1-pyrroline-5-carboxylate dehydrogenase: pruA.
  (S)-1-Pyrroline-5-carboxylate => L-Glutamate. (S)-1-Pyrroline-5-carboxylate + NAD+ + 2 H2O <=> L-Glutamate + NADH + H+ (R00707, EC 1.2.1.88). Catalysed by 1-pyrroline-5-carboxylate dehydrogenase: pruA.
  L-Proline => Hydroxyproline. L-Proline + 2-Oxoglutarate + Oxygen <=> Hydroxyproline + Succinate + CO2 (R01252, EC 1.14.11.2). Catalysed by prolyl 4-hydroxylase: KJK41_11580.
  L-1-Pyrroline-3-hydroxy-5-carboxylate => Hydroxyproline. Hydroxyproline + NAD+ <=> L-1-Pyrroline-3-hydroxy-5-carboxylate + NADH + H+ (R03291, EC 1.5.1.2). Catalysed by pyrroline-5-carboxylate reductase: proC.
  L-1-Pyrroline-3-hydroxy-5-carboxylate => Hydroxyproline. Hydroxyproline + NADP+ <=> L-1-Pyrroline-3-hydroxy-5-carboxylate + NADPH + H+ (R03293, EC 1.5.1.2). Catalysed by pyrroline-5-carboxylate reductase: proC.
  L-4-Hydroxyglutamate semialdehyde => L-erythro-4-Hydroxyglutamate. L-erythro-4-Hydroxyglutamate + NADH + H+ <=> L-4-Hydroxyglutamate semialdehyde + NAD+ + H2O (R05051, EC 1.2.1.88). Catalysed by 1-pyrroline-5-carboxylate dehydrogenase: pruA.
  L-erythro-4-Hydroxyglutamate => (4R)-4-Hydroxy-2-oxoglutarate. L-erythro-4-Hydroxyglutamate + 2-Oxoglutarate <=> (4R)-4-Hydroxy-2-oxoglutarate + L-Glutamate (R05052, EC 2.6.1.1). Catalysed by aspartate aminotransferase: KJK41_14135.
  L-erythro-4-Hydroxyglutamate => (4R)-4-Hydroxy-2-oxoglutarate. D-Aspartate + (4R)-4-Hydroxy-2-oxoglutarate <=> Oxaloacetate + L-erythro-4-Hydroxyglutamate (R05053, EC 2.6.1.21). Catalysed by D-alanine transaminase: dat (KJK41_17195).
  L-1-Pyrroline-3-hydroxy-5-carboxylate => L-erythro-4-Hydroxyglutamate. L-1-Pyrroline-3-hydroxy-5-carboxylate + NAD+ + 2 H2O <=> L-erythro-4-Hydroxyglutamate + NADH + H+ (R04444, EC 1.2.1.88). Catalysed by 1-pyrroline-5-carboxylate dehydrogenase: pruA.
  L-1-Pyrroline-3-hydroxy-5-carboxylate => L-erythro-4-Hydroxyglutamate. L-1-Pyrroline-3-hydroxy-5-carboxylate + NADP+ + 2 H2O <=> L-erythro-4-Hydroxyglutamate + NADPH + H+ (R04445, EC 1.2.1.88). Catalysed by 1-pyrroline-5-carboxylate dehydrogenase: pruA.
  Peptide => L-Proline. Peptide + H2O <=> L-Proline + Peptide (R00135, EC 3.4.11.5). Catalysed by proline iminopeptidase: KJK41_12245, KJK41_03965, KJK41_04840.

## Modules complete in this genome
  Polyamine biosynthesis, arginine => agmatine => putrescine => spermidine (M00133)
  GABA biosynthesis, eukaryotes, putrescine => GABA (M00135)
  Proline biosynthesis, glutamate => proline (M00015)
  Proline degradation, proline => glutamate (M00970)
  Proline metabolism (M00972)
